Path2Models BMID000000140610: Other types of O-glycan biosynthesis
Organism: Schizophyllum commune (strain H4-8 / FGSC 9210)
3 reactions and 6 genes.
The model assigns no subsystems; reactions are grouped by the KEGG pathway of their KEGG reaction, so a group may be only a fragment of its pathway. Arrows are two-way because the pipeline did not curate directions.

reaction | equation | compartment | EC | gene rule | PMID
MNXR48822_i | Dolichyl phosphate D-mannose + Protein serine <-> MNXM7893 + Dolichyl phosphate | intracellular | 2.4.1.109 | SCHCODRAFT_02619483 or SCHCODRAFT_02608656 or SCHCODRAFT_02645933 | -
MNXR61090_i | GDP(2-) + MNXM9253 <-> MNXM7893 + GDP-alpha-D-mannose | intracellular | 2.4.1.- | SCHCODRAFT_02595505 or SCHCODRAFT_02605277 or SCHCODRAFT_02629206 | -
MNXR61091_i | GDP-alpha-D-mannose + MNXM9253 <-> GDP(2-) + MNXM9337 | intracellular | 2.4.1.- | SCHCODRAFT_02595505 or SCHCODRAFT_02605277 or SCHCODRAFT_02629206 | -

Genes: SCHCODRAFT_02595505, SCHCODRAFT_02605277, SCHCODRAFT_02629206, SCHCODRAFT_02619483, SCHCODRAFT_02608656, SCHCODRAFT_02645933